Organism: Boechera stricta
Source: PlantRegMap
Method: promoter scan with the factor's binding motif, no further support

Genes with the motif in their promoter (278):
Bostr.26675s0239, Bostr.25542s0050, Bostr.29827s0183, Bostr.23515s0001, Bostr.23794s0662, Bostr.27895s0105, Bostr.25219s0307, Bostr.15697s0004, Bostr.7128s0405, Bostr.20505s0028, Bostr.29223s0185, Bostr.0597s0044, Bostr.26959s0109, Bostr.25993s0274, Bostr.25219s0248, Bostr.18351s0093, Bostr.25219s0516, Bostr.26326s0143, Bostr.26675s0353, Bostr.29223s0187, Bostr.12659s0279, Bostr.19424s0202, Bostr.19424s0805, Bostr.26326s0122, Bostr.26833s0208,
Bostr.29505s0045, Bostr.2570s0259, Bostr.10273s0250, Bostr.26959s0083, Bostr.24513s0157, Bostr.7128s0066, Bostr.3877s0038, Bostr.26675s0432, Bostr.15654s0045, Bostr.2902s0098, Bostr.30275s0402, Bostr.23794s0354, Bostr.9345s0041, Bostr.2128s0097, Bostr.20055s0068, Bostr.23172s0001, Bostr.25463s0084, Bostr.13671s0314, Bostr.3751s0013, Bostr.26675s0430, Bostr.29027s0001, Bostr.25849s0006, Bostr.23794s0106, Bostr.27991s0036, Bostr.12722s0009,
Bostr.0568s0003, Bostr.2021s0001, Bostr.7128s0579, Bostr.24513s0156, Bostr.2021s0119, Bostr.24513s0197, Bostr.7867s0206, Bostr.2902s0042, Bostr.29223s0061, Bostr.5342s0006, Bostr.18351s0257, Bostr.26959s0293, Bostr.25219s0020, Bostr.2748s0001, Bostr.30057s0081, Bostr.23794s0103, Bostr.2902s0296, Bostr.6251s0115, Bostr.5942s0001, Bostr.4824s0017, Bostr.26959s0412, Bostr.3279s0010, Bostr.0568s0364, Bostr.19046s0026, Bostr.18473s0319,
Bostr.0568s0331, Bostr.2983s0054, Bostr.15774s0134, Bostr.9600s0042, Bostr.23794s0748, Bostr.7200s0075, Bostr.9638s0103, Bostr.12481s0001, Bostr.25219s0079, Bostr.16335s0005, Bostr.29223s0186, Bostr.4824s0076, Bostr.0568s0179, Bostr.3359s0070, Bostr.19424s0812, Bostr.10689s0116, Bostr.12659s0066, Bostr.15697s0411, Bostr.7867s1506, Bostr.26326s0156, Bostr.29223s0003, Bostr.2570s0053, Bostr.27991s0211, Bostr.2392s0025, Bostr.1460s0118,
Bostr.25993s0193, Bostr.26326s0013, Bostr.7128s0708, Bostr.7867s1328, Bostr.13208s0037, Bostr.26675s0181, Bostr.18473s0016, Bostr.7867s1449, Bostr.20505s0151, Bostr.18473s0332, Bostr.14419s0022, Bostr.19424s0547, Bostr.26527s0005, Bostr.13158s0082, Bostr.29223s0010, Bostr.12659s0190, Bostr.15697s0059, Bostr.20903s0210, Bostr.5325s0022, Bostr.23794s0672, Bostr.24399s0054, Bostr.25219s0086, Bostr.25993s0151, Bostr.20903s0174, Bostr.28625s0005,
Bostr.30057s0107, Bostr.6251s0114, Bostr.10399s0001, Bostr.27895s0101, Bostr.12659s0034, Bostr.20129s0324, Bostr.7867s0997, Bostr.25219s0531, Bostr.0697s0064, Bostr.13158s0081, Bostr.26959s0010, Bostr.29044s0051, Bostr.30275s0205, Bostr.26959s0068, Bostr.2570s0029, Bostr.23794s0173, Bostr.15774s0302, Bostr.19424s0043, Bostr.26959s0264, Bostr.25219s0507, Bostr.7128s0552, Bostr.7867s0988, Bostr.13129s0095, Bostr.19424s0669, Bostr.30275s0204,
Bostr.13129s0055, Bostr.0568s0224, Bostr.2618s0054, Bostr.15774s0297, Bostr.25542s0198, Bostr.19424s0924, Bostr.20129s0224, Bostr.8819s0052, Bostr.3148s0026, Bostr.10273s0473, Bostr.26833s0869, Bostr.15697s0103, Bostr.7128s0518, Bostr.26833s0962, Bostr.6758s0048, Bostr.30057s0068, Bostr.27895s0002, Bostr.7867s1618, Bostr.6864s0210, Bostr.7200s0192, Bostr.7200s0018, Bostr.18351s0082, Bostr.19424s0802, Bostr.29827s0042, Bostr.18351s0096,
Bostr.7867s0267, Bostr.20968s0003, Bostr.10273s0320, Bostr.23794s0754, Bostr.20129s0479, Bostr.26675s0197, Bostr.19424s0224, Bostr.20129s0480, Bostr.15774s0104, Bostr.10273s0353, Bostr.19424s0246, Bostr.3751s0014, Bostr.9345s0040, Bostr.0556s0563, Bostr.20505s0118, Bostr.1460s0008, Bostr.18351s0323, Bostr.0597s0045, Bostr.3359s0030, Bostr.12659s0139, Bostr.25219s0534, Bostr.26833s0552, Bostr.29827s0230, Bostr.29502s0001, Bostr.29044s0082,
Bostr.29223s0084, Bostr.3148s0112, Bostr.2021s0009, Bostr.19046s0027, Bostr.26326s0144, Bostr.25219s0458, Bostr.7867s1520, Bostr.3279s0037, Bostr.7867s0996, Bostr.23794s0396, Bostr.2021s0075, Bostr.12659s0140, Bostr.20505s0157, Bostr.22252s0131, Bostr.7128s0007, Bostr.2902s0355, Bostr.0556s0775, Bostr.22252s0204, Bostr.11793s0077, Bostr.0568s0137, Bostr.1040s0026, Bostr.7867s1308, Bostr.2021s0010, Bostr.25463s0157, Bostr.2983s0107,
Bostr.29223s0064, Bostr.7200s0193, Bostr.13404s0039, Bostr.25542s0128, Bostr.2570s0101, Bostr.2570s0201, Bostr.30275s0373, Bostr.25542s0197, Bostr.10273s0395, Bostr.13208s0048, Bostr.0556s0326, Bostr.29827s0294, Bostr.1460s0009, Bostr.13671s0479, Bostr.26675s0090, Bostr.20129s0323, Bostr.22157s0045, Bostr.26675s0233, Bostr.2983s0083, Bostr.25463s0374, Bostr.16335s0050, Bostr.25993s0505, Bostr.26326s0070, Bostr.26833s0272, Bostr.12645s0034,
Bostr.19424s0087, Bostr.18473s0010, Bostr.29827s0003, Bostr.11056s0001, Bostr.12302s0020, Bostr.2199s0059, Bostr.15697s0054, Bostr.19424s0538, Bostr.12938s0006, Bostr.13129s0353, Bostr.23794s0517, Bostr.7365s0051, Bostr.30057s0091, Bostr.15774s0298, Bostr.15697s0333, Bostr.19424s0479, Bostr.2570s0230, Bostr.5325s0031, Bostr.13158s0250, Bostr.28625s0227, Bostr.18809s0001, Bostr.15697s0252, Bostr.26675s0352, Bostr.0556s0124, Bostr.2570s0134,
Bostr.26959s0172, Bostr.0697s0032, Bostr.3148s0219

Regulon: Bostr.21132s0007 targets
